Pathway: Nucleotide excision repair - Rhodovulum sulfidophilum
KEGG pathway rsu03420
Organism: Rhodovulum sulfidophilum (Prokaryotes > Bacteria > Alphaproteobacteria > Rhodovulum)
The steps and any description are KEGG's general ones. This genome's genes are matched to them by orthology.
Class: Genetic Information Processing > Replication and repair

Nucleotide excision repair (NER) is a mechanism to recognize and repair bulky DNA damage caused by compounds, environmental carcinogens, and exposure to UV-light. In humans hereditary defects in the NER pathway are linked to at least three diseases: xeroderma pigmentosum (XP), Cockayne syndrome (CS), and trichothiodystrophy (TTD). The repair of damaged DNA involves at least 30 polypeptides within two different sub-pathways of NER known as transcription-coupled repair (TCR-NER) and global genome repair (GGR-NER). TCR refers to the expedited repair of lesions located in the actively transcribed strand of genes by RNA polymerase II (RNAP II). In GGR-NER the first step of damage recognition involves XPC-hHR23B complex together with XPE complex (in prokaryotes, uvrAB complex). The following steps of GGR-NER and TCR-NER are similar.

[Genes]
- mfd (NHU_01950): transcription-repair coupling factor [K03723; EC 5.6.2.4]
- uvrA (NHU_02179): excinuclease ABC subunit A [K03701]
- NHU_01549: excinuclease ABC subunit B [K03702]
- uvrC (NHU_03558): excinuclease ABC subunit C [K03703]
- NHU_00601: hypothetical protein [K03657; EC 5.6.2.4]
- NHU_01189: UvrD/REP helicase domain protein [K03657; EC 5.6.2.4]
- polA (NHU_03401): DNA polymerase I [K02335; EC 2.7.7.7]
- NHU_02076: NAD-dependent DNA ligase [K01972; EC 6.5.1.2]

[Related pathways]
- RNA polymerase
